A KEGG organism pathway
Organism: Cervus canadensis (wapiti) (Eukaryotes > Animals > Mammals > Artiodactyla)
Projected from a reference pathway through KEGG orthologs, so not all of it need apply to this organism.

Interactions and regulation (reference wiring, genes placed by orthology):
* DLL3/DLL1/DLL4 activates NOTCH3.
* NOTCH3 activates the complex of MAML1/MAML2/MAML3 + RBPJ/RBPJL/122432993 [RBPSUH] and the complex of NFKB1 + RELA.
* The complex of NFKB1 + RELA induces expression of IFNG.
* The complex of MAML1/MAML2/MAML3 + RBPJ/RBPJL/122432993 [RBPSUH] induces expression of TBX21.
* IFNG activates IFNGR1/IFNGR2.
* IFNGR1/IFNGR2 activates STAT1.
* IFNGR1/IFNGR2 binds JAK1/JAK2.
* STAT1 induces expression of TBX21, IFNG and IL12RB1/IL12RB2.
* IL12A/IL12B activates IL12RB1/IL12RB2.
* IL12RB1/IL12RB2 activates STAT4.
* IL12RB1/IL12RB2 binds JAK2 and TYK2.
* STAT4 induces expression of TBX21, IFNG and IL12RB1/IL12RB2.
* CD4 binds LCK.
* LCK activates 122441383 [ZAP70].
* 122441383 [ZAP70] activates LAT.
* LAT activates PLCG1.
* PLCG1 activates D-myo-Inositol 1,4,5-trisphosphate and Diacylglycerol.
* Diacylglycerol activates PRKCQ.
* PRKCQ indirectly activates CHUK/IKBKB/IKBKG.
* CHUK/IKBKB/IKBKG phosphorylates NFKBIB/NFKBIA/NFKBIE.
* Calcium cation activates PPP3CA group (PPP3CA, PPP3CC, PPP3CB, PPP3R2, PPP3R1).
* PPP3CA group activates NFATC2/NFATC1/NFATC3 by dephosphorylation.
* NFATC2/NFATC1/NFATC3 induces expression of TBX21, IFNG, IL12RB1/IL12RB2, GATA3, IL2RA, IL4R, IL4, IL2, IL5 and IL13.
* 122429106 [MHC2] group (122429106 [MHC2], 122429360 [MHC2], 122429361 [MHC2], 122429363 [MHC2], 122429364 [MHC2], 122429365 [MHC2], 122429366 [MHC2], 122429367 [MHC2], 122429558 [MHC2], 122429640 [MHC2], 122429717 [MHC2], 122429718 [MHC2], 122429860 [MHC2], 122429902 [MHC2], 122429972 [MHC2], 122429976 [MHC2], 122429977 [MHC2], 122429978 [MHC2]) activates the complex of 122444227 [TRAV] + CD247.
* The complex of 122444227 [TRAV] + CD247 binds 122441383 [ZAP70].
* MAPK3/MAPK1/122447261 [ERK] activates FOS by phosphorylation.
* FOS induces expression of TBX21, IFNG, IL12RB1/IL12RB2, GATA3, IL2RA, IL4R, IL4, IL2, IL5 and IL13.
* NFKB1/RELA dissociates from NFKBIB/NFKBIA/NFKBIE.
* NFKB1/RELA induces expression of TBX21, IFNG, IL12RB1/IL12RB2, GATA3, IL2RA, IL4R, IL4, IL2, IL5 and IL13.
* IL2 activates IL2RA group (IL2RA, IL2RB, IL2RG, 122423666 [IL2RB]).
* IL2RA group activates 122441616 [STAT5A]/122441627 [STAT5B].
* IL2RA group binds JAK1/JAK3.
* 122441616 [STAT5A]/122441627 [STAT5B] induces expression of GATA3, IL2RA, IL4R, IL4 and IL2.
* MAPK12 group (MAPK12, MAPK11, MAPK14, MAPK13) activates JUN by phosphorylation.
* JUN induces expression of TBX21, IFNG, IL12RB1/IL12RB2, GATA3, IL2RA, IL4R, IL4, IL2, IL5 and IL13.
* MAPK10/MAPK9/MAPK8 activates JUN by phosphorylation.
* IL4 activates IL4R.
* IL4R activates STAT6.
* IL4R binds JAK1/JAK3.
* STAT6 induces expression of GATA3, IL2RA, IL4R, IL4 and IL2.
* GATA3 induces expression of GATA3, IL2RA, IL4R, IL4, IL2, IL5, IL13 and MAF.
* GATA3 inhibits TBX21.
* GATA3 represses expression of IL12RB1/IL12RB2.
* TBX21 induces expression of IFNG and IL12RB1/IL12RB2.
* TBX21 represses expression of GATA3 and IL4.
* TBX21 binds RUNX3.
* JAG1/JAG2 activates NOTCH1/NOTCH2.
* NOTCH1/NOTCH2 activates the complex of MAML1/MAML2/MAML3 + RBPJ/RBPJL/122432993 [RBPSUH].
* The complex of MAML1/MAML2/MAML3 + RBPJ/RBPJL/122432993 [RBPSUH] induces expression of GATA3 and IL4.
* MAF induces expression of IL2RA, IL4R and IL4.

Genes:
* PLCG1 (122448704): 1-phosphatidylinositol 4,5-bisphosphate phosphodiesterase gamma-1 [K01116; EC 3.1.4.11]
* NFKB1 (122422050): nuclear factor NF-kappa-B p105 subunit isoform X1 [K02580]
* NFKBIB (122420247): NF-kappa-B inhibitor beta [K02581]
* NOTCH1 (122442330): neurogenic locus notch homolog protein 1 [K02599]
* PPP3CA (122422203): serine/threonine-protein phosphatase 2B catalytic subunit alpha isoform isoform X1 [K04348; EC 3.1.3.16]
* PPP3CC (122431708): serine/threonine-protein phosphatase 2B catalytic subunit gamma isoform isoform X1 [K04348; EC 3.1.3.16]
* PPP3CB (122446399): serine/threonine-protein phosphatase 2B catalytic subunit beta isoform isoform X1 [K04348; EC 3.1.3.16]
* MAPK3 (122433033): mitogen-activated protein kinase 3 [K04371; EC 2.7.11.24]
* 122447261: mitogen-activated protein kinase 1-like [K04371; EC 2.7.11.24]
* MAPK1 (122455309): mitogen-activated protein kinase 1 [K04371; EC 2.7.11.24]
* FOS (122443873): proto-oncogene C-Fos [K04379]
* MAPK10 (122428339): mitogen-activated protein kinase 10 isoform X1 [K04440; EC 2.7.11.24]
* MAPK9 (122440572): mitogen-activated protein kinase 9 isoform X1 [K04440; EC 2.7.11.24]
* MAPK8 (122446321): mitogen-activated protein kinase 8 isoform X1 [K04440; EC 2.7.11.24]
* MAPK12 (122423529): mitogen-activated protein kinase 12 [K04441; EC 2.7.11.24]
* MAPK11 (122423531): mitogen-activated protein kinase 11 [K04441; EC 2.7.11.24]
* MAPK14 (122429123): mitogen-activated protein kinase 14 isoform X1 [K04441; EC 2.7.11.24]
* MAPK13 (122429963): mitogen-activated protein kinase 13 [K04441; EC 2.7.11.24]
* NFATC1 (122425388): nuclear factor of activated T-cells, cytoplasmic 1 isoform X1 [K04446]
* JAK2 (122452858): tyrosine-protein kinase JAK2 isoform X1 [K04447; EC 2.7.10.2]
* JUN (122436906): transcription factor AP-1 [K04448]
* CHUK (122446045): inhibitor of nuclear factor kappa-B kinase subunit alpha isoform X1 [K04467; EC 2.7.11.10]
* IFNG (122427438): interferon gamma [K04687]
* NFKBIA (122455294): NF-kappa-B inhibitor alpha [K04734]
* RELA (122430633): transcription factor p65 isoform X1 [K04735]
* IL12RB1 (122440735): interleukin-12 receptor subunit beta-1 isoform X1 [K05063]
* IL12RB2 (122436848): interleukin-12 receptor subunit beta-2 [K05064]
* IL2RA (122448159): interleukin-2 receptor subunit alpha [K05068]
* IL2RB (122423665): interleukin-2 receptor subunit beta isoform X1 [K05069]
* 122423666: interleukin-2 receptor subunit beta-like [K05069]
* IL2RG (122434652): cytokine receptor common subunit gamma [K05070]
* IL4R (122432797): interleukin-4 receptor subunit alpha [K05071]
* IFNGR1 (122433969): interferon gamma receptor 1 isoform X1 [K05132]
* IFNGR2 (122428752): interferon gamma receptor 2 isoform X1 [K05133]
* IL12A (122444988): interleukin-12 subunit alpha [K05406]
* IL12B (122439617): interleukin-12 subunit beta [K05425]
* IL5 (122440155): interleukin-5 [K05428]
* IL2 (122453281): interleukin-2 [K05429]
* IL4 (122439281): interleukin-4 [K05430]
* IL13 (122440157): interleukin-13 isoform X1 [K05435]
* LCK (122426634): tyrosine-protein kinase Lck [K05856; EC 2.7.10.2]
* NFKBIE (122429166): NF-kappa-B inhibitor epsilon [K05872]
* DLL3 (122421668): delta-like protein 3 [K06051]
* DLL1 (122434089): delta-like protein 1 [K06051]
* DLL4 (122443411): delta-like protein 4 [K06051]
* JAG1 (122448031): protein jagged-1 [K06052]
* RBPJ (122422354): recombining binding protein suppressor of hairless isoform X1 [K06053]
* 122432993: recombining binding protein suppressor of hairless [K06053]
* RBPJL (122448554): recombining binding protein suppressor of hairless-like protein isoform X1 [K06053]
* MAML1 (122440588): mastermind-like protein 1 isoform X1 [K06061]
* MAML2 (122450356): mastermind-like protein 2 [K06061]
* MAML3 (122452394): mastermind-like protein 3 isoform X1 [K06061]
* PPP3R2 (122431959): calcineurin subunit B type 2 [K06268]
* PPP3R1 (122441856): calcineurin subunit B type 1 [K06268]
* CD3D (122450232): T-cell surface glycoprotein CD3 delta chain [K06450]
* CD3E (122450228): T-cell surface glycoprotein CD3 epsilon chain [K06451]
* CD3G (122450336): T-cell surface glycoprotein CD3 gamma chain [K06452]
* CD247 (122429687): T-cell surface glycoprotein CD3 zeta chain isoform X1 [K06453]
* CD4 (122423969): T-cell surface glycoprotein CD4 isoform X1 [K06454]
* 122429106: HLA class II histocompatibility antigen, DM alpha chain isoform X1 [K06752]
* 122429360: boLa class II histocompatibility antigen, DQB*0101 beta chain isoform X1 [K06752]
* 122429361: boLa class II histocompatibility antigen, DQB*0101 beta chain-like [K06752]
* 122429363: boLa class II histocompatibility antigen, DQB*0101 beta chain-like isoform X1 [K06752]
* 122429364: HLA class II histocompatibility antigen, DQ alpha 1 chain-like [K06752]
* 122429365: SLA class II histocompatibility antigen, DQ haplotype D alpha chain-like [K06752]
* 122429366: SLA class II histocompatibility antigen, DQ haplotype D alpha chain-like isoform X1 [K06752]
* 122429367: SLA class II histocompatibility antigen, DQ haplotype D alpha chain-like [K06752]
* 122429558: SLA class II histocompatibility antigen, DQ haplotype D alpha chain-like isoform X1 [K06752]
* 122429640: HLA class II histocompatibility antigen, DR alpha chain [K06752]
* 122429717: HLA class II histocompatibility antigen, DO beta chain isoform X1 [K06752]
* 122429718: boLa class II histocompatibility antigen, DQB*0101 beta chain-like [K06752]
* 122429860: DLA class II histocompatibility antigen, DR-1 beta chain-like isoform X1 [K06752]
* 122429902: HLA class II histocompatibility antigen, DM beta chain [K06752]
* 122429972: HLA class II histocompatibility antigen, DO alpha chain-like isoform X1 [K06752]
* 122429976: DLA class II histocompatibility antigen, DR-1 beta chain-like [K06752]
* 122429977: DLA class II histocompatibility antigen, DR-1 beta chain-like [K06752]
* 122429978: DLA class II histocompatibility antigen, DR-1 beta chain-like [K06752]
* IKBKB (122432633): inhibitor of nuclear factor kappa-B kinase subunit beta isoform X1 [K07209; EC 2.7.11.10]
* IKBKG (122434540): NF-kappa-B essential modulator isoform X1 [K07210]
* 122441383: tyrosine-protein kinase ZAP-70 isoform X1 [K07360; EC 2.7.10.2]
* LAT (122433147): linker for activation of T-cells family member 1 isoform X1 [K07362]
* MAF (122420913): transcription factor Maf [K09035]
* RUNX3 (122426186): runt-related transcription factor 3 [K09279]
* TBX21 (122442351): T-box protein 21 [K10166]
* 122444227: uncharacterized protein LOC122444227 [K10784]
* JAK1 (122436869): tyrosine-protein kinase JAK1 [K11217; EC 2.7.10.2]
* JAK3 (122440727): tyrosine-protein kinase JAK3 isoform X1 [K11218; EC 2.7.10.2]
* TYK2 (122440425): non-receptor tyrosine-protein kinase TYK2 isoform X1 [K11219; EC 2.7.10.2]
* STAT1 (122426277): signal transducer and activator of transcription 1-alpha/beta [K11220]
* STAT4 (122426650): signal transducer and activator of transcription 4 isoform X1 [K11222]
* 122441616: signal transducer and activator of transcription 5A [K11223]
* 122441627: signal transducer and activator of transcription 5B isoform X1 [K11224]
* STAT6 (122427229): LOW QUALITY PROTEIN: signal transducer and activator of transcription 6 [K11225]
* NFATC2 (122448615): nuclear factor of activated T-cells, cytoplasmic 2 isoform X1 [K17332]
* NFATC3 (122420851): nuclear factor of activated T-cells, cytoplasmic 3 isoform X1 [K17333]
* GATA3 (122448570): GATA-binding protein 3 [K17895]
* PRKCQ (122448387): protein kinase C theta type [K18052; EC 2.7.11.13]
* NOTCH2 (122435310): neurogenic locus notch homolog protein 2 isoform X1 [K20994]
* NOTCH3 (122440642): neurogenic locus notch homolog protein 3 isoform X1 [K20995]
* JAG2 (122455278): protein jagged-2 isoform X1 [K21635]

Name of this pathway: Th1 and Th2 cell differentiation - Cervus canadensis (wapiti)
KEGG pathway ccad04658
Class: Organismal Systems > Immune system

Immunity to different classes of microorganisms is orchestrated by separate lineages of effector T helper (TH)-cells, which differentiate from naive CD4+ precursor cells in response to cues provided by antigen presenting cells (APC) and include T helper type 1 (Th1) and Th2. Th1 cells are characterized by the transcription factor T-bet and signal transducer and activator of transcription (STAT) 4, and the production of IFN-gamma. These cells stimulate strong cell-mediated immune responses, particularly against intracellular pathogens. On the other hand, transcription factors like GATA-3 and STAT6 drive the generation of Th2 cells that produce IL-4, IL-5 and IL-13 and are necessary for inducing the humoral response to combat parasitic helminths (type 2 immunity) and isotype switching to IgG1 and IgE. The balance between Th1/Th2 subsets determines the susceptibility to disease states, where the improper development of Th2 cells can lead to allergy, while an overactive Th1 response can lead to autoimmunity.
